A KEGG organism pathway
Organism: Synechocystis sp. PCC 6803 (Prokaryotes > Bacteria > Cyanobacteriota > Synechocystis)
Derived from the reference map by orthology, which does not show that the pathway is active here.

Reactions:
- Plastoquinol + Oxidized plastocyanin => Plastoquinone + Reduced plastocyanin. Plastoquinol + 2 Oxidized plastocyanin + 2 H+ <=> Plastoquinone + 2 Reduced plastocyanin + 4 H+ (R03817, EC 7.1.1.6). Catalysed by cytochrome b6-f complex iron-sulfur subunit: petC (sll1182), petC (sll1316), petC (slr1185).
- Plastoquinone + H2O => Plastoquinol + Oxygen. 2 H2O + 2 Plastoquinone + 4 hn <=> Oxygen + 2 Plastoquinol (R09503, EC 1.10.3.9). Catalysed by photosystem II P680 reaction center D1 protein: psbA3 (sll1867), psbA1 (slr1181), psbA2 (slr1311); photosystem II P680 reaction center D2 protein: psbD (sll0849), psbD2 (slr0927).
- Reduced plastocyanin + Oxidized ferredoxin => Oxidized plastocyanin + Reduced ferredoxin. Reduced plastocyanin + Oxidized ferredoxin + hn <=> Oxidized plastocyanin + Reduced ferredoxin (R09542, EC 1.97.1.12). Catalysed by photosystem I P700 chlorophyll a apoprotein A1: psaA (slr1834); photosystem I P700 chlorophyll a apoprotein A2: psaB (slr1835); photosystem I iron-sulfur center: psaC (ssl0563).

Other genes on the map:
- psbB (slr0906): photosystem II CP47 protein [K02704]
- psbC (sll0851): photosystem II CP43 protein [K02705]
- psbE (ssr3451): cytochrome b559 a subunit [K02707]
- psbF (smr0006): cytochrome b559 b subunit [K02708]
- psbH (ssl2598): photosystem II PsbH protein [K02709]
- psbI (sml0001): photosystem II PsbI protein [K02710]
- psbJ (smr0008): photosystem II PsbJ protein [K02711]
- psbK (sml0005): photosystem II PsbK protein [K02712]
- psbL (smr0007): photosystem II PsbL protein [K02713]
- psbM (sml0003): photosystem II PsbM protein [K02714]
- psbO (sll0427): photosystem II manganese-stabilizing polypeptide [K02716]
- sll1418: unknown protein [K02717]
- psbT (smr0001): photosystem II PsbT protein [K02718]
- psbU (sll1194): photosystem II 12 kD extrinsic protein [K02719]
- psbV (sll0258): cytochrome c550 [K02720]
- psbX (sml0002): photosystem II PsbX protein [K02722]
- ycf32 (sml0007): ycf32 gene product [K02723]
- ycf9 (sll1281): ycf9 gene product [K02724]
- psbZ (slr1645): photosystem II 11 kD protein [K08902]
- psb13 (sll1398): photosystem II 13 kD protein [K08903]
- slr1739: photosystem II 13kD protein (PsbW) homologue [K08904]
- psaD (slr0737): photosystem I subunit II [K02692]
- psaE (ssr2831): photosystem I subunit IV [K02693]
- psaF (sll0819): photosystem I subunit III [K02694]
- psaI (smr0004): photosystem I subunit VIII [K02696]
- psaJ (sml0008): photosystem I subunit IX [K02697]
- psaK (sll0629): photosystem I subunit X [K02698]
- psaK (ssr0390): photosystem I subunit X [K02698]
- psaL (slr1655): photosystem I subunit XI [K02699]
- psaM (smr0005): photosystem I PsaM subunit [K02700]
- petA (sll1317): apocytochrome f [K02634]
- petB (slr0342): cytochrome b6 [K02635]
- petD (slr0343): cytochrome b6-f complex subunit 4 [K02637]
- petG (smr0010): PetG subunit of the cytochrome b6f complex [K02640]
- petM (smr0003): cytochrome b6-f complex subunit; PetM [K02643]
- ycf6 (sml0004): hypothetical protein [K03689]
- petE (sll0199): plastocyanin [K02638]
- petF (sll1382): ferredoxin [K02639]
- petF (slr0150): ferredoxin [K02639]
- petF (slr1828): ferredoxin [K02639]
- petF (ssl0020): ferredoxin [K02639]
- petH (slr1643): ferredoxin-NADP oxidoreductase [K02641; EC 1.18.1.2]
- petJ (sll1796): cytochrome c553 [K08906]
- atpE (slr1330): ATP synthase e subunit [K02114]
- atpB (slr1329): ATP synthase b subunit [K02112; EC 7.1.2.2, 7.2.2.1]
- atpC (sll1327): ATP synthase g subunit [K02115]
- atpA (sll1326): ATP synthase a subunit [K02111; EC 7.1.2.2, 7.2.2.1]
- atpD (sll1325): ATP synthase d subunit [K02113]
- atpG (sll1323): ATP synthase subunit b' [K02109]
- atpF (sll1324): ATP synthase subunit b [K02109]
- atpH (ssl2615): ATP synthase subunit c [K02110]
- atpI (sll1322): ATP synthase subunit a [K02108]

The pathway described above: Photosynthesis - Synechocystis sp. PCC 6803
KEGG pathway syn00195
Class: Metabolism > Energy metabolism

Photosynthesis in green plants and specialized bacteria is the process of utilizing light energy to synthesize organic compounds from carbon dioxide and water. It consists of the light dependent part (light reaction) and the light independent part (dark reaction, carbon fixation). The light reaction takes place in thylakoid, a membrane-bound compartment inside chloroplasts and cyanobacteria. The light energy is used by photosystems I and II to generate proton motive force and reducing power (NADPH or NADH). The proton motive force is used by ATP synthase to generate ATP, essentially in the same way as the mitochondrial respiratory chain. The supplies of ATP and NAD(P)H are then used to fix carbon dioxide.

Modules complete in this genome:
- F-type ATPase, prokaryotes and chloroplasts (M00157)
- Photosystem II (M00161)
- Photosystem I (M00163)
